Protein biosynthesis > aminoacyl-tRNA synthetase activities > leucine-tRNA ligase
Cenchrus purpureus, MapMan bin assignment (PLAZA 5.0)

Identifier: 17.2.12
Parent bin: Protein biosynthesis > aminoacyl-tRNA synthetase activities

Genes assigned to this bin (8):
GWHGAORA004529 GWHGAORA014182 GWHGAORA019490 GWHGAORA033337 GWHGAORA035008 GWHGAORA039340 GWHGAORA041617 GWHGAORA051105
